EMBL GEMs Deinococcus marmoris DSM 12784: Threonine and Lysine Metabolism
Organism: Deinococcus marmoris DSM 12784
12 reactions and 14 genes.
The model file names no subsystems; reactions are grouped by the subsystem or pathway that their identifiers have in BiGG, VMH, KEGG or MetaCyc, so a group may be only a fragment of its pathway.

- L-Aspartate + ATP ⇌ 4-Phospho-L-aspartate + ADP in the cytosol. Aspartate kinase (EC 2.7.2.4), encoded by WP_029481736.1.
- L-Aspartate 4-semialdehyde + NADP+ + Phosphate ⇌ 4-Phospho-L-aspartate + H+ + NADPH in the cytosol. Aspartate-semialdehyde dehydrogenase (EC 1.2.1.11), encoded by WP_029483346.1.
- L-Allo-threonine + NADP+ ⇌ L-2-Amino-3-oxobutanoate + H+ + NADPH in the cytosol. L-allo-threonine dehydrogenase (EC 1.1.1.381), encoded by WP_029483250.1 or WP_029483496.1.
- L-Homoserine + NADP+ ⇌ L-Aspartate 4-semialdehyde + H+ + NADPH in the cytosol. Homoserine dehydrogenase (NADPH) (EC 1.1.1.3), encoded by WP_029481113.1.
- L-Aspartate 4-semialdehyde + Pyruvate → 2,3-Dihydrodipicolinate + H+ + 2 H2O in the cytosol. Dihydrodipicolinate synthase, encoded by WP_029480078.1.
- ATP + L-Homoserine → ADP + H+ + O-Phospho-L-homoserine in the cytosol. Homoserine kinase (EC 2.7.1.39), encoded by WP_029480797.1.
- H2O + O-Phospho-L-homoserine → Phosphate + L-Threonine in the cytosol. Threonine synthase (EC 4.2.3.1), encoded by WP_029481605.1.
- H2O + N-Succinyl-LL-2,6-diaminoheptanedioate → LL-2,6-Diaminoheptanedioate + Succinate in the cytosol. Succinyl-diaminopimelate desuccinylase (EC 3.5.1.18), encoded by WP_029482240.1 or WP_029484848.1 or WP_034414216.1.
- LL-2,6-Diaminoheptanedioate ⇌ Meso-2,6-Diaminoheptanedioate in the cytosol. Diaminopimelate epimerase (EC 5.1.1.7), no gene assigned.
- Meso-2,6-Diaminoheptanedioate + H+ → CO2 + L-Lysine in the cytosol. Diaminopimelate decarboxylase (EC 4.1.1.20), encoded by WP_029483307.1.
- 2-Oxoglutarate + N-Succinyl-LL-2,6-diaminoheptanedioate ⇌ L-Glutamate + N-Succinyl-2-L-amino-6-oxoheptanedioate in the cytosol. Succinyldiaminopimelate transaminase (EC 2.6.1.17), encoded by WP_029480799.1 or WP_029481230.1.
- H2O + Succinyl-CoA + 2,3,4,5-Tetrahydrodipicolinate → CoA + N-Succinyl-2-L-amino-6-oxoheptanedioate in the cytosol. Tetrahydrodipicolinate succinylase (EC 2.3.1.117), no gene assigned.

Genes: WP_029483346.1, WP_029481736.1, WP_029483250.1, WP_029483496.1, WP_029483307.1, WP_029480078.1, WP_029481113.1, WP_029480797.1, WP_029482240.1, WP_029484848.1, WP_034414216.1, WP_029480799.1, WP_029481230.1, WP_029481605.1